EMBL GEMs Loktanella hongkongensis DSM 17492: Amino Acid Metabolism
Organism: Loktanella hongkongensis DSM 17492
5 reactions and 5 genes.
The model file names no subsystems; reactions are grouped by the subsystem or pathway that their identifiers have in BiGG, VMH, KEGG or MetaCyc, so a group may be only a fragment of its pathway.

- L-Alanine + H2O + NAD+ -> H+ + NADH + Ammonium + Pyruvate in the cytosol. L-alanine dehydrogenase (EC 1.4.1.1), encoded by WP_017929535.1.
- L-Aspartate 4-semialdehyde + H+ + NADPH + Putrescine -> H2O + NADP+ + Carboxyspermidine in the cytosol. Carboxyspermidine dehydrogenase (EC 1.5.1.43), encoded by WP_017929518.1.
- H+ + Carboxyspermidine -> CO2 + Spermidine in the cytosol. Carboxynorspermidine decarboxylase (EC 4.1.1.96), encoded by WP_017929517.1.
- N2-Acetyl-L-ornithine + L-Glutamate <-> N-Acetyl-L-glutamate + Ornithine in the cytosol. Ornithine transacetylase (EC 2.3.1.35), encoded by WP_017927738.1 or WP_017929395.1.
- L-Homoserine + O-Phospho-L-serine -> O-Phospho-L-homoserine + L-Serine in the cytosol. Phosphoserine:homoserine phosphotransferase, no gene assigned.

Genes: WP_017929535.1, WP_017929517.1, WP_017929518.1, WP_017927738.1, WP_017929395.1